Phosphate and sulfur in Actinopolymorpha alba DSM 45243
Subsystem of EMBL GEMs Actinopolymorpha alba DSM 45243, a genome-scale metabolic model of Actinopolymorpha alba DSM 45243. It holds 3 reactions and 1 gene.
The model file names no subsystems; reactions are grouped by the subsystem or pathway that their identifiers have in BiGG, VMH, KEGG or MetaCyc, so a group may be only a fragment of its pathway.

- Methanesulfonate + O2 + Flavin mononucleotide reduced → Formaldehyde + FMN + H+ + H2O + Sulfite in the cytosol. FmnRD dependent monooxygenase  methanesulfonate, encoded by WP_020579932.1.
- O2 + Flavin mononucleotide reduced + Hexanesulfonate → FMN + H+ + H2O + Sulfite + Hexanal in the cytosol. FMN dependent monooxygenase  hexanesulfonate, encoded by WP_020579932.1.
- O2 + Taurine + Flavin mononucleotide reduced → FMN + H+ + H2O + Sulfite + Aminoacetaldehyde in the cytosol. FMN dependent monooxygenase  taurine, encoded by WP_020579932.1.